MapMan bin: Solute transport > carrier-mediated transport > BART superfamily > BASS family > small solute transporter (BASS)
Species: Cenchrus purpureus
Database: MapMan bin assignment (PLAZA 5.0)
Identifier: 24.2.5.1.2
Parent bin: Solute transport > carrier-mediated transport > BART superfamily > BASS family

Genes assigned to this bin (2):
- GWHGAORA023872
- GWHGAORA059305
